# Multi-process regulation > Programmed Cell Death (PCD) system > regulatory protein (ILP)

Organism: Chenopodium quinoa
Source: MapMan bin assignment (MapMan store resource 546)

Genes assigned to this bin (4):
aur62032177-ra, aur62036937-ra, aur62041253-ra, aur62042840-ra

Identifier: 27.2.8
Parent bin: Multi-process regulation > Programmed Cell Death (PCD) system
